Alpha-ribazole biosynthesis in Sphingomonas abaci

Class: Nucleoside biosynthesis. Proteins placed by automatic annotation (unreviewed entries).

Sub-pathway: alpha-ribazole from 5,6-dimethylbenzimidazole
Step 1 of 2: nicotinate-nucleotide--dimethylbenzimidazole phosphoribosyltransferase (EC 2.4.2.21). Genes: cobT (GGQ96_002323, A0A7W7AJI6)
  5,6-dimethylbenzimidazole + nicotinate beta-D-ribonucleotide = alpha-ribazole 5'-phosphate + nicotinate + H(+) [RHEA:11196]
